Organism: Leucocoprinus leucothites. Proteins placed by automatic annotation (unreviewed entries).

Other members. Genes: D9756_008695 (A0A8H5CZX9)

Pathway: GDP-L-fucose biosynthesis via de novo pathway (nucleotide-sugar biosynthesis) in Leucocoprinus leucothites.
